# Mucin type O-glycan biosynthesis - Colobus angolensis palliatus (Angola colobus)
KEGG pathway cang00512
Organism: Colobus angolensis palliatus (Angola colobus) (Eukaryotes > Animals > Mammals > Primates)
Derived from the reference map by orthology, which does not show that the pathway is active here.
Class: Metabolism > Glycan biosynthesis and metabolism

O-glycan biosynthesis, mucin type core (module M00056, complete in this genome)
(1) [Protein]-L-serine + UDP-N-acetyl-D-galactosamine => Tn antigen. UDP-N-acetyl-D-galactosamine + [Protein]-L-serine <=> UDP + Tn antigen (R05907, EC 2.4.1.41). Catalysed by polypeptide N-acetylgalactosaminyltransferase: GALNT13 (105501478), GALNT6 (105503628), GALNT10 (105504284), GALNT17 (105504618), GALNT2 (105505569), 105505626, GALNT15 (105505759), GALNT12 (105509982), GALNTL5 (105511350), GALNT11 (105511351), GALNT1 (105512982), GALNT5 (105516851), GALNT16 (105517227), GALNT8 (105518558), GALNT18 (105520519), GALNT3 (105523244), GALNTL6 (105524380), GALNT7 (105524381), GALNT14 (105525041), GALNT9 (105525423).
(2) Tn antigen => Thomsen-Friedenreich antigen. UDP-D-galactose + Tn antigen <=> UDP + Thomsen-Friedenreich antigen (R05908, EC 2.4.1.122). Catalysed by glycoprotein-N-acetylgalactosamine 3-beta-galactosyltransferase: C1GALT1 (105512654); C1GALT1-specific chaperone 1: C1GALT1C1L (105507421), C1GALT1C1 (105523211).
(3) Thomsen-Friedenreich antigen => (Gal)1 (GalNAc)1 (GlcNAc)1 (Ser/Thr)1. UDP-N-acetyl-D-glucosamine + Thomsen-Friedenreich antigen <=> UDP + G00025 (R05912, EC 2.4.1.102). Catalysed by beta-1,3-galactosyl-O-glycosyl-glycoprotein beta-1,6-N-acetylglucosaminyltransferase: GCNT1 (105515238); N-acetylglucosaminyltransferase 3, mucin type: GCNT3 (105510606); beta-1,6-N-acetylglucosaminyltransferase 4: GCNT4 (105524124).
(4) From the product of step 1: Tn antigen => (GalNAc)1 (GlcNAc)1 (Ser/Thr)1. UDP-N-acetyl-D-glucosamine + Tn antigen <=> UDP + G00028 (R05909, EC 2.4.1.147). Catalysed by acetylgalactosaminyl-O-glycosyl-glycoprotein beta-1,3-N-acetylglucosaminyltransferase: B3GNT6 (105509645).
(5) (GalNAc)1 (GlcNAc)1 (Ser/Thr)1 => (GalNAc)1 (GlcNAc)2 (Ser/Thr)1. UDP-N-acetyl-D-glucosamine + G00028 <=> UDP + G00029 (R05915, EC 2.4.1.148). Catalysed by N-acetylglucosaminyltransferase 3, mucin type: GCNT3.
(6) From the product of step 1: Tn antigen => (GalNAc)1 (GlcNAc)1 (Ser/Thr)1. UDP-N-acetyl-D-glucosamine + Tn antigen <=> UDP + G00031 (R05910, EC 2.4.1.102). Catalysed by beta-1,3-galactosyl-O-glycosyl-glycoprotein beta-1,6-N-acetylglucosaminyltransferase: GCNT1.

Further reactions
  Tn antigen => Sialyl-Tn antigen. CMP-N-acetylneuraminate + Tn antigen <=> CMP + Sialyl-Tn antigen (R05911, EC 2.4.3.3). Catalysed by alpha-N-acetylgalactosaminide alpha-2,6-sialyltransferase (sialyltransferase 7A): ST6GALNAC1 (105505312).
  Thomsen-Friedenreich antigen => Sialyl T antigen. CMP-N-acetylneuraminate + Thomsen-Friedenreich antigen <=> CMP + Sialyl T antigen (R05913, EC 2.4.3.4). Catalysed by beta-galactoside alpha-2,3-sialyltransferase (sialyltransferase 4A): ST3GAL1 (105509048); beta-galactoside alpha-2,3-sialyltransferase (sialyltransferase 4B): ST3GAL2 (105526445).
  Sialyl T antigen => (Gal)1 (GalNAc)1 (Neu5Ac)2 (Ser/Thr)1. CMP-N-acetylneuraminate + Sialyl T antigen <=> CMP + G00027 (R05914, EC 2.4.3.3, 2.4.3.7). Catalysed by N-acetylgalactosaminide alpha-2,6-sialyltransferase (sialyltransferase 7C): ST6GALNAC3 (105519707); N-acetylgalactosaminide alpha-2,6-sialyltransferase (sialyltransferase 7D): ST6GALNAC4 (105504170); alpha-N-acetylgalactosaminide alpha-2,6-sialyltransferase (sialyltransferase 7A): ST6GALNAC1; alpha-N-acetylgalactosaminide alpha-2,6-sialyltransferase (sialyltransferase 7B): ST6GALNAC2 (105518196).
  Thomsen-Friedenreich antigen => (Gal)1 (GalNAc)1 (Neu5Ac)1 (Ser/Thr)1. CMP-N-acetylneuraminate + Thomsen-Friedenreich antigen <=> CMP + G10794 (R12704, EC 2.4.3.3). Catalysed by alpha-N-acetylgalactosaminide alpha-2,6-sialyltransferase (sialyltransferase 7A): ST6GALNAC1; alpha-N-acetylgalactosaminide alpha-2,6-sialyltransferase (sialyltransferase 7B): ST6GALNAC2.
  Thomsen-Friedenreich antigen => (Gal)1 (GalNAc)1 (GlcNAc)1 (Ser/Thr)1. UDP-N-acetyl-D-glucosamine + Thomsen-Friedenreich antigen <=> UDP + G13153 (R12705). Catalysed by beta-1,3-N-acetylglucosaminyltransferase 3: B3GNT3 (105500325).
  (GalNAc)1 (GlcNAc)1 (Ser/Thr)1 => (Gal)1 (GalNAc)1 (GlcNAc)1 (Ser/Thr)1. UDP-D-galactose + G00031 <=> UDP + G00032 (R07628, EC 2.4.1.-). Catalysed by beta-1,4-galactosyltransferase 5: B4GALT5 (105502381).

Modules complete in this genome
  O-glycan biosynthesis, mucin type core (M00056)
